Organism: Bifidobacterium avesanii. Proteins placed by automatic annotation (unreviewed entries).

Member: methylenetetrahydrofolate reductase (NADH) (EC 1.5.1.54); methylenetetrahydrofolate reductase [NAD(P)H] (EC 1.5.1.20). Genes: metF (GFD22_04340, A0A7K3TH02)
  (6S)-5-methyl-5,6,7,8-tetrahydrofolate + NAD(+) = (6R)-5,10-methylene-5,6,7,8-tetrahydrofolate + NADH + H(+) [RHEA:19821]
Member: methenyltetrahydrofolate cyclohydrolase (EC 3.5.4.9); methylenetetrahydrofolate dehydrogenase (NADP(+)) (EC 1.5.1.5). Genes: folD (GFD22_05025, A0A7K3TGW9)
  (6R)-5,10-methenyltetrahydrofolate + H2O = (6R)-10-formyltetrahydrofolate + H(+) [RHEA:23700]
  (6R)-5,10-methylene-5,6,7,8-tetrahydrofolate + NADP(+) = (6R)-5,10-methenyltetrahydrofolate + NADPH [RHEA:22812]
Other members. Genes: GFD22_01775 (A0A7K3THK9)

Pathway: tetrahydrofolate interconversion (one-carbon metabolism) in Bifidobacterium avesanii.
